A KEGG organism pathway
Organism: Cyprinodon variegatus (sheepshead minnow) (Eukaryotes > Animals > Fishes > other Teleostei)
Genes are placed on KEGG's reference pathway by orthology. The organism may not use every step.

Genes
* skp1 (107085893): S-phase kinase-associated protein 1 [K03094]
* 107102531: casein kinase II subunit beta-like [K03115]
* max (107093666): protein max isoform X1 [K04453]
* 107097826: protein max-like [K04453]
* crebbpa (107083428): CREB-binding protein-like isoform X1 [K04498; EC 2.3.1.48]
* 107092878: histone acetyltransferase p300-like [K04498; EC 2.3.1.48]
* ep300b (107093100): histone acetyltransferase p300 [K04498; EC 2.3.1.48]
* crebbpb (107095211): CREB-binding protein isoform X1 [K04498; EC 2.3.1.48]
* tfdp1 (107100604): transcription factor Dp-1 [K04683]
* hdac2 (107092352): histone deacetylase 2 [K06067; EC 3.5.1.98]
* hdac1 (107093649): probable histone deacetylase 1-B [K06067; EC 3.5.1.98]
* 107096426: probable histone deacetylase 1-B [K06067; EC 3.5.1.98]
* ube2d4 (107082307): ubiquitin-conjugating enzyme E2 D4 [K06689; EC 2.3.2.23]
* ube2d2 (107082391): ubiquitin-conjugating enzyme E2 D2 [K06689; EC 2.3.2.23]
* 107083810: ubiquitin-conjugating enzyme E2 2-like [K06689; EC 2.3.2.23]
* 107084667: ubiquitin-conjugating enzyme E2 D4-like [K06689; EC 2.3.2.23]
* 107096805: ubiquitin-conjugating enzyme E2 D2-like isoform X1 [K06689; EC 2.3.2.23]
* bap1 (107094770): ubiquitin carboxyl-terminal hydrolase BAP1 [K08588; EC 3.4.19.12]
* yy1a (107087587): transcriptional repressor protein YY1-like [K09201]
* 107090870: transcriptional repressor protein YY1-like isoform X1 [K09201]
* 107092023: transcription factor E2F1-like [K09390]
* e2f6 (107098159): transcription factor E2F6-like [K09390]
* foxk2 (107091478): forkhead box protein K2 [K09404]
* 107091773: forkhead box protein K2-like [K09404]
* foxk1 (107094100): forkhead box protein K1 isoform X1 [K09404]
* ogt.1 (107089044): UDP-N-acetylglucosamine--peptide N-acetylglucosaminyltransferase 110 kDa subunit isoform X1 [K09667; EC 2.4.1.255]
* kdm2ab (107085686): lysine-specific demethylase 2A [K10276; EC 1.14.11.27]
* kdm2bb (107091301): lysine-specific demethylase 2B-like isoform X1 [K10276; EC 1.14.11.27]
* kdm2ba (107092765): lysine-specific demethylase 2B-like isoform X1 [K10276; EC 1.14.11.27]
* kdm2aa (107102329): lysine-specific demethylase 2A-like [K10276; EC 1.14.11.27]
* rnf2 (107099261): E3 ubiquitin-protein ligase RING2 [K10695; EC 2.3.2.27]
* ring1 (107103679): E3 ubiquitin-protein ligase RING1 isoform X1 [K10695; EC 2.3.2.27]
* rbbp4 (107094358): histone-binding protein RBBP4 [K10752]
* ezh2 (107097879): histone-lysine N-methyltransferase EZH2 [K11430; EC 2.1.1.356]
* cbx4 (107085514): E3 SUMO-protein ligase CBX4 [K11452; EC 2.3.2.-]
* cbx4 (107092841): E3 SUMO-protein ligase CBX4-like [K11452; EC 2.3.2.-]
* cbx6a (107090076): chromobox protein 6 [K11453]
* phc1 (107082233): polyhomeotic-like protein 1 [K11456]
* 107089015: polyhomeotic-like protein 1 [K11456]
* phc3b (107097880): polyhomeotic-like protein 3 [K11458]
* bmi1a (107092259): polycomb group RING finger protein 4 [K11459]
* pcgf2 (107085508): polycomb group RING finger protein 2 [K11460]
* scmh1 (107084945): polycomb protein SCMH1 [K11461]
* eed (107086443): polycomb protein EED [K11462]
* scml2 (107094894): sex comb on midleg-like protein 2 [K11465]
* 107102158: sex comb on midleg-like protein 2 [K11465]
* phf1 (107104347): PHD finger protein 1-like [K11467]
* 107089497: YY1-associated factor 2 [K11468]
* yaf2 (107093310): YY1-associated factor 2 [K11468]
* rybpb (107082354): RING1 and YY1-binding protein [K11469]
* pcgf6 (107081737): polycomb group RING finger protein 6 [K11470]
* asxl2 (107095831): additional sex combs-like protein [K11471]
* asxl1 (107098928): additional sex combs-like protein [K11471]
* jarid2b (107087839): protein Jumonji [K11478]
* aurkb (107092931): aurora kinase B-like [K11479; EC 2.7.11.1]
* mtf2 (107098413): metal-response element-binding transcription factor 2 [K11485]
* phf19 (107080810): PHD finger protein 19 isoform X1 [K11486]
* pcgf1 (107089169): polycomb group RING finger protein 1 [K11487]
* pcgf3 (107082403): polycomb group RING finger protein 3 [K11488]
* pcgf5b (107082881): polycomb group RING finger protein 5 [K11489]
* 107084325: chromobox protein homolog 3-like [K11586]
* dcaf7 (107084820): DDB1- and CUL4-associated factor 7 [K11805]
* 107085565: DDB1- and CUL4-associated factor 7-like isoform X1 [K11805]
* usp7 (107093525): ubiquitin carboxyl-terminal hydrolase 7 isoform X1 [K11838; EC 3.4.19.12]
* usp16 (107095561): ubiquitin carboxyl-terminal hydrolase 16 [K11844; EC 3.4.19.12]
* usp45 (107104005): ubiquitin carboxyl-terminal hydrolase 45 isoform X1 [K11844; EC 3.4.19.12]
* tex10 (107082110): pre-rRNA-processing protein IPI1 [K14827]
* wdr5 (107102159): COMPASS component SWD3 [K14963]
* hcfc1b (107099712): host cell factor 1 [K14966]
* hcfc1a (107100225): host cell factor 1 [K14966]
* ezh1 (107091776): histone-lysine N-methyltransferase EZH1 [K17451; EC 2.1.1.356]
* 107086003: zinc finger protein AEBP2-like [K17452]
* 107087592: zinc finger protein AEBP2-like [K17452]
* 107089937: autism susceptibility gene 2 protein [K23214]
* auts2a (107093964): autism susceptibility gene 2 protein [K23214]
* bcor (107091444): bcl-6 corepressor [K23215]
* 107104318: bcl-6 corepressor [K23215]
* mbd5 (107082823): methyl-CpG-binding domain protein 5 [K23219]
* bcorl1 (107093762): BCL-6 corepressor-like protein 1 [K26199]
* fbrs (107093815): fibrosin-1 [K26253]
* fbrsl1 (107087863): fibrosin-1-like protein [K26254]
* lcor (107081948): ligand-dependent corepressor [K26260]
* sfmbt1 (107091496): scm-like with four MBT domains protein [K26269]
* sfmbt2 (107102716): scm-like with four MBT domains protein [K26269]
* mbd6 (107086680): methyl-CpG-binding domain protein 6 [K26585]

The pathway described above: Polycomb repressive complex - Cyprinodon variegatus (sheepshead minnow)
KEGG pathway cvg03083
Class: Genetic Information Processing > Chromosome
